DUMP biosynthesis in Blastococcus saxobsidens

Class: Pyrimidine metabolism. Proteins placed by automatic annotation (unreviewed entries).

Sub-pathway: dUMP from dCTP
Step 1 of 1: dCTP deaminase (dUMP-forming) (EC 3.5.4.30). Genes: dcd (BKA19_3222, A0A4Q7Y8R8)
  dCTP + 2 H2O = dUMP + NH4(+) + diphosphate [RHEA:19205]

Sub-pathway: dUMP from dCTP (dUTP route)
Step 2 of 2: dUTP diphosphatase (EC 3.6.1.23). Genes: dut (BKA19_2009, A0A4Q7Y706)
  dUTP + H2O = dUMP + diphosphate + H(+) [RHEA:10248]
